Pathway: Ether lipid metabolism - Thermothielavioides terrestris
KEGG pathway ttt00565
Organism: Thermothielavioides terrestris (Eukaryotes > Fungi > Ascomycetes > Sordariomycetes)
Genes are placed on KEGG's reference pathway by orthology. The organism may not use every step.
Class: Metabolism > Lipid metabolism

Reactions
- O-1-Alk-1-enyl-2-acyl-sn-glycero-3-phosphoethanolamine => 1-(1-Alkenyl)-sn-glycero-3-phosphoethanolamine. O-1-Alk-1-enyl-2-acyl-sn-glycero-3-phosphoethanolamine + H2O <=> 1-(1-Alkenyl)-sn-glycero-3-phosphoethanolamine + Carboxylate (R07379, EC 3.1.1.4). Catalysed by TAG lipase / steryl ester hydrolase / phospholipase A2 / LPA acyltransferase: THITE_2116976; cytosolic phospholipase A2: THITE_2115438.
- O-1-Alk-1-enyl-2-acyl-sn-glycero-3-phosphoethanolamine => 1-Alkenyl-2-acylglycerol. O-1-Alk-1-enyl-2-acyl-sn-glycero-3-phosphoethanolamine + H2O <=> 1-Alkenyl-2-acylglycerol + Ethanolamine phosphate (R07381, EC 3.1.4.3). Catalysed by phospholipase C: THITE_38647.
- O-1-Alk-1-enyl-2-acyl-sn-glycero-3-phosphoethanolamine <=> 1-Alkenyl-2-acylglycerol. O-1-Alk-1-enyl-2-acyl-sn-glycero-3-phosphoethanolamine + CMP <=> 1-Alkenyl-2-acylglycerol + CDP-ethanolamine (R07384, EC 2.7.8.1). Catalysed by ethanolaminephosphotransferase: THITE_2069563, THITE_2111584.
- O-1-Alk-1-enyl-2-acyl-sn-glycero-3-phosphoethanolamine => 2-Acyl-1-(1-alkenyl)-sn-glycero-3-phosphate. O-1-Alk-1-enyl-2-acyl-sn-glycero-3-phosphoethanolamine + H2O <=> 2-Acyl-1-(1-alkenyl)-sn-glycero-3-phosphate + Ethanolamine (R07385, EC 3.1.4.4). Catalysed by phospholipase D1/2: THITE_2110791, THITE_2115977, THITE_2156422.
- 2-Acetyl-1-alkyl-sn-glycero-3-phosphocholine => 1-Organyl-2-lyso-sn-glycero-3-phosphocholine. 2-Acetyl-1-alkyl-sn-glycero-3-phosphocholine + H2O <=> 1-Organyl-2-lyso-sn-glycero-3-phosphocholine + Acetate (R04452, EC 3.1.1.47). Catalysed by platelet-activating factor acetylhydrolase: THITE_2107182, THITE_2113973; platelet-activating factor acetylhydrolase IB subunit alpha: THITE_2118029, THITE_2119471.
- 1-Organyl-2-lyso-sn-glycero-3-phosphocholine => 2-Acetyl-1-alkyl-sn-glycero-3-phosphocholine. Acetyl-CoA + 1-Organyl-2-lyso-sn-glycero-3-phosphocholine <=> CoA + 2-Acetyl-1-alkyl-sn-glycero-3-phosphocholine (R03437, EC 2.3.1.67). Catalysed by lysophospholipid acyltransferase: THITE_2119570.
- 1-Radyl-2-acyl-sn-glycero-3-phosphocholine => 1-Organyl-2-lyso-sn-glycero-3-phosphocholine. 1-Radyl-2-acyl-sn-glycero-3-phosphocholine + H2O <=> 1-Organyl-2-lyso-sn-glycero-3-phosphocholine + Carboxylate (R07387, EC 3.1.1.4). Catalysed by TAG lipase / steryl ester hydrolase / phospholipase A2 / LPA acyltransferase: THITE_2116976; cytosolic phospholipase A2: THITE_2115438.
- 1-Alkyl-2-acylglycerol => 1-Alkyl-2-acylglycerophosphoethanolamine. CDP-ethanolamine + 1-Alkyl-2-acylglycerol <=> CMP + 1-Alkyl-2-acylglycerophosphoethanolamine (R06364, EC 2.7.8.1). Catalysed by ethanolaminephosphotransferase: THITE_2069563, THITE_2111584.
- O-Alkylglycerone phosphate => 1-Alkyl-sn-glycero-3-phosphate. 1-Alkyl-sn-glycero-3-phosphate + NADP+ <=> O-Alkylglycerone phosphate + NADPH + H+ (R04360, EC 1.1.1.101). Catalysed by 1-acylglycerone phosphate reductase: THITE_2041110, THITE_2086300, THITE_2106731, THITE_2114279, THITE_2122165.

Compounds on the reference map, across all species
sn-Glycero-3-phosphocholine; Plasmenylcholine; sn-Glycero-3-phosphoethanolamine; 2-Acetyl-1-alkyl-sn-glycero-3-phosphate; 1-Alkyl-sn-glycerol; 1-Alkyl-2-acylglycerol; Acylglycerone phosphate; 1-Alkenyl-2-acylglycerol; O-Alkylglycerone phosphate; 1-Alkyl-2-acetyl-sn-glycerol; 1-Alkyl-sn-glycero-3-phosphate; 1-Organyl-2-lyso-sn-glycero-3-phosphocholine; 1-O-Alkyl-2-acetyl-3-acyl-sn-glycerol; 1-Alkyl-2-acylglycerophosphoethanolamine; 1-(1-Alkenyl)-sn-glycero-3-phosphocholine; 2-Acetyl-1-alkyl-sn-glycero-3-phosphocholine; 1-(1-Alkenyl)-sn-glycero-3-phosphoethanolamine; O-1-Alk-1-enyl-2-acyl-sn-glycero-3-phosphoethanolamine; 1-Radyl-2-acyl-sn-glycero-3-phosphocholine; 2-Acyl-1-alkyl-sn-glycero-3-phosphate; 1-(1-Alkenyl)-sn-glycerol; 1-(1-Alkenyl)-sn-glycero-3-phosphate; 2-Acyl-1-(1-alkenyl)-sn-glycero-3-phosphate; Seminolipid; Galactosyl-1-alkyl-2-acylglycerol

Related pathways
- Glycerophospholipid metabolism
